One subsystem of AGORA2 Lachnoanaerobaculum orale DSM 24553, a genome-scale metabolic model of Lachnoanaerobaculum orale DSM 24553, version 2.01: 98 reactions and 8 genes.
Reactions are grouped by the subsystem they have in other AGORA2 strains.

1. 3-oxoacyl-[acyl-carrier-protein] synthase (n-C10:0), EC 2.3.1.41
   H+ + Malonyl-[acyl-carrier protein] + Octanoyl-ACP (n-C8:0ACP) => 3-Oxodecanoyl-[acyl-carrier protein] + acyl carrier protein + CO2  (cytoplasm)
   Genes: Lachnoanaerobaculum_orale_DSM_24553__.RAST.CDS.305 and Lachnoanaerobaculum_orale_DSM_24553__.RAST.CDS.310

2. 3-oxoacyl-[acyl-carrier-protein] reductase (n-C10:0), EC 1.1.1.100
   3-Oxodecanoyl-[acyl-carrier protein] + H+ + NADPH <=> (R)-3-Hydroxydecanoyl-[acyl-carrier protein] + NADP+  (cytoplasm)
   Genes: Lachnoanaerobaculum_orale_DSM_24553__.RAST.CDS.1028 or Lachnoanaerobaculum_orale_DSM_24553__.RAST.CDS.309

3. 10-methyl-undecanoyl-ACPmalonyl-[acyl-carrier-protein] C-acyltransferase (decarboxylating), EC 2.3.1.41
   10-methyl-undecanoyl-ACP + H+ + Malonyl-[acyl-carrier protein] => 12-methyl-3-oxo-tridecanoyl-ACP + acyl carrier protein + CO2  (cytoplasm)
   Genes: Lachnoanaerobaculum_orale_DSM_24553__.RAST.CDS.305 and Lachnoanaerobaculum_orale_DSM_24553__.RAST.CDS.310

4. 12-methyl-3-oxo-tridecanoyl-ACPNADP+ oxidoreductase, EC 1.1.1.100
   12-methyl-3-oxo-tridecanoyl-ACP + H+ + NADPH <=> 12-methyl-3-hydroxy-tridecanoyl-ACP + NADP+  (cytoplasm)
   Genes: Lachnoanaerobaculum_orale_DSM_24553__.RAST.CDS.1028 or Lachnoanaerobaculum_orale_DSM_24553__.RAST.CDS.309

5. 3-oxoacyl-[acyl-carrier-protein] synthase (n-C12:0), EC 2.3.1.41
   Decanoyl-ACP (n-C10:0ACP) + H+ + Malonyl-[acyl-carrier protein] => 3-Oxododecanoyl-[acyl-carrier protein] + acyl carrier protein + CO2  (cytoplasm)
   Genes: Lachnoanaerobaculum_orale_DSM_24553__.RAST.CDS.305 and Lachnoanaerobaculum_orale_DSM_24553__.RAST.CDS.310

6. 3-oxoacyl-[acyl-carrier-protein] reductase (n-C12:0), EC 1.1.1.100
   3-Oxododecanoyl-[acyl-carrier protein] + H+ + NADPH <=> (R)-3-Hydroxydodecanoyl-[acyl-carrier protein] + NADP+  (cytoplasm)
   Genes: Lachnoanaerobaculum_orale_DSM_24553__.RAST.CDS.1028 or Lachnoanaerobaculum_orale_DSM_24553__.RAST.CDS.309

7. 12-methyl-tridecanoyl-ACPmalonyl-[acyl-carrier-protein] C-acyltransferase (decarboxylating), EC 2.3.1.41
   12-methyl-tridecanoyl-ACP + H+ + Malonyl-[acyl-carrier protein] => 14-methyl-3-oxo-pentadecanoyl-ACP + acyl carrier protein + CO2  (cytoplasm)
   Genes: Lachnoanaerobaculum_orale_DSM_24553__.RAST.CDS.305 and Lachnoanaerobaculum_orale_DSM_24553__.RAST.CDS.310

8. 14-methyl-3-oxo-pentadecanoyl-ACPNADP+ oxidoreductase, EC 1.1.1.100
   14-methyl-3-oxo-pentadecanoyl-ACP + H+ + NADPH <=> 14-methyl-3-hydroxy-pentadecanoyl-ACP + NADP+  (cytoplasm)
   Genes: Lachnoanaerobaculum_orale_DSM_24553__.RAST.CDS.309 or Lachnoanaerobaculum_orale_DSM_24553__.RAST.CDS.1028

9. 3-oxoacyl-[acyl-carrier-protein] synthase (n-C14:0), EC 2.3.1.41
   Dodecanoyl-ACP (n-C12:0ACP) + H+ + Malonyl-[acyl-carrier protein] => 3-Oxotetradecanoyl-[acyl-carrier protein] + acyl carrier protein + CO2  (cytoplasm)
   Genes: Lachnoanaerobaculum_orale_DSM_24553__.RAST.CDS.305 and Lachnoanaerobaculum_orale_DSM_24553__.RAST.CDS.310

10. 3-oxoacyl-[acyl-carrier-protein] reductase (n-C14:0), EC 1.1.1.100
   3-Oxotetradecanoyl-[acyl-carrier protein] + H+ + NADPH <=> (R)-3-Hydroxytetradecanoyl-[acyl-carrier protein] + NADP+  (cytoplasm)
   Genes: Lachnoanaerobaculum_orale_DSM_24553__.RAST.CDS.309 or Lachnoanaerobaculum_orale_DSM_24553__.RAST.CDS.1028

11. 3-oxoacyl-[acyl-carrier-protein] synthase (n-C16:0), EC 2.3.1.41
   H+ + Malonyl-[acyl-carrier protein] + Myristoyl-ACP (n-C14:0ACP) => 3-Oxohexadecanoyl-[acyl-carrier protein] + acyl carrier protein + CO2  (cytoplasm)
   Genes: Lachnoanaerobaculum_orale_DSM_24553__.RAST.CDS.305 and Lachnoanaerobaculum_orale_DSM_24553__.RAST.CDS.310

12. 3-oxoacyl-[acyl-carrier-protein] reductase (n-C16:0), EC 1.1.1.100
   3-Oxohexadecanoyl-[acyl-carrier protein] + H+ + NADPH <=> R-3-hydroxypalmitoyl-[acyl-carrier protein] + NADP+  (cytoplasm)
   Genes: Lachnoanaerobaculum_orale_DSM_24553__.RAST.CDS.309 or Lachnoanaerobaculum_orale_DSM_24553__.RAST.CDS.1028

13. 3-oxoacyl-[acyl-carrier-protein] synthase (n-C18:0), EC 2.3.1.41
   H+ + Malonyl-[acyl-carrier protein] + Palmitoyl-ACP (n-C16:0ACP) => 3-Oxooctadecanoyl-[acyl-carrier protein] + acyl carrier protein + CO2  (cytoplasm)
   Genes: Lachnoanaerobaculum_orale_DSM_24553__.RAST.CDS.310 and Lachnoanaerobaculum_orale_DSM_24553__.RAST.CDS.305

14. 3-oxoacyl-[acyl-carrier-protein] reductase (n-C18:0), EC 1.1.1.100
   3-Oxooctadecanoyl-[acyl-carrier protein] + H+ + NADPH <=> (R)-3-Hydroxyoctadecanoyl-[acyl-carrier protein] + NADP+  (cytoplasm)
   Genes: Lachnoanaerobaculum_orale_DSM_24553__.RAST.CDS.1028 or Lachnoanaerobaculum_orale_DSM_24553__.RAST.CDS.309

15. 2-methylpropionyl-ACPmalonyl-[acyl-carrier-protein] C-acyltransferase (decarboxylating), EC 2.3.1.41
   2-methylpropionyl-ACP,isobutyryl-ACP + H+ + Malonyl-[acyl-carrier protein] => 4-methyl-3-oxo-pentanoyl-ACP + acyl carrier protein + CO2  (cytoplasm)
   Genes: Lachnoanaerobaculum_orale_DSM_24553__.RAST.CDS.305 and Lachnoanaerobaculum_orale_DSM_24553__.RAST.CDS.310

16. 4-methyl-3-oxo-pentanoyl-ACPNADP+ oxidoreductase, EC 1.1.1.100
   4-methyl-3-oxo-pentanoyl-ACP + H+ + NADPH <=> 4-methyl-3-hydroxy-pentanoyl-ACP + NADP+  (cytoplasm)
   Genes: Lachnoanaerobaculum_orale_DSM_24553__.RAST.CDS.309 or Lachnoanaerobaculum_orale_DSM_24553__.RAST.CDS.1028

17. 3-methylbutanoyl-ACPmalonyl-[acyl-carrier-protein] C-acyltransferase (decarboxylating), EC 2.3.1.41
   3-methylbutanoyl-ACP,isovaleryl-ACP + H+ + Malonyl-[acyl-carrier protein] => 5-methyl-3-oxo-hexanoyl-ACP + acyl carrier protein + CO2  (cytoplasm)
   Genes: Lachnoanaerobaculum_orale_DSM_24553__.RAST.CDS.305 and Lachnoanaerobaculum_orale_DSM_24553__.RAST.CDS.310

18. 5-methyl-3-oxo-hexanoyl-ACPNADP+ oxidoreductase, EC 1.1.1.100
   5-methyl-3-oxo-hexanoyl-ACP + H+ + NADPH <=> 5-methyl-3-hydroxy-hexanoyl-ACP + NADP+  (cytoplasm)
   Genes: Lachnoanaerobaculum_orale_DSM_24553__.RAST.CDS.309 or Lachnoanaerobaculum_orale_DSM_24553__.RAST.CDS.1028

19. 5-methyl-3-hydroxy-hexanoyl-ACP hydro-lyase, EC 4.2.1.59
   5-methyl-3-hydroxy-hexanoyl-ACP => 5-methyl-trans-hex-2-enoyl-ACP + H2O  (cytoplasm)

20. 5-methyl-trans-hex-2-enoyl-ACPNAD+ oxidoreductase (A-specific), EC 1.3.1.9
   5-methyl-trans-hex-2-enoyl-ACP + H+ + NADH => 5-methyl-hexanoyl-ACP + NAD+  (cytoplasm)

21. 5-methyl-hexanoyl-ACPmalonyl-[acyl-carrier-protein] C-acyltransferase (decarboxylating), EC 2.3.1.41
   5-methyl-hexanoyl-ACP + H+ + Malonyl-[acyl-carrier protein] => 7-methyl-3-oxo-octanoyl-ACP + acyl carrier protein + CO2  (cytoplasm)
   Genes: Lachnoanaerobaculum_orale_DSM_24553__.RAST.CDS.305 and Lachnoanaerobaculum_orale_DSM_24553__.RAST.CDS.310

22. 7-methyl-3-oxo-octanoyl-ACPNADP+ oxidoreductase, EC 1.1.1.100
   7-methyl-3-oxo-octanoyl-ACP + H+ + NADPH <=> 7-methyl-3-hydroxy-octanoyl-ACP + NADP+  (cytoplasm)
   Genes: Lachnoanaerobaculum_orale_DSM_24553__.RAST.CDS.1028 or Lachnoanaerobaculum_orale_DSM_24553__.RAST.CDS.309

23. 7-methyl-3-hydroxy-octanoyl-ACP hydro-lyase, EC 4.2.1.59
   7-methyl-3-hydroxy-octanoyl-ACP => 7-methyl-trans-oct-2-enoyl-ACP + H2O  (cytoplasm)

24. 7-methyl-trans-oct-2-enoyl-ACPNAD+ oxidoreductase (A-specific), EC 1.3.1.9
   7-methyl-trans-oct-2-enoyl-ACP + H+ + NADH => 7-methyl-octanoyl-ACP + NAD+  (cytoplasm)

25. 7-methyl-octanoyl-ACPmalonyl-[acyl-carrier-protein] C-acyltransferase (decarboxylating), EC 2.3.1.41
   7-methyl-octanoyl-ACP + H+ + Malonyl-[acyl-carrier protein] => 9-methyl-3-oxo-decanoyl-ACP + acyl carrier protein + CO2  (cytoplasm)
   Genes: Lachnoanaerobaculum_orale_DSM_24553__.RAST.CDS.310 and Lachnoanaerobaculum_orale_DSM_24553__.RAST.CDS.305

26. 9-methyl-3-oxo-decanoyl-ACPNADP+ oxidoreductase, EC 1.1.1.100
   9-methyl-3-oxo-decanoyl-ACP + H+ + NADPH <=> 9-methyl-3-hydroxy-decanoyl-ACP + NADP+  (cytoplasm)
   Genes: Lachnoanaerobaculum_orale_DSM_24553__.RAST.CDS.1028 or Lachnoanaerobaculum_orale_DSM_24553__.RAST.CDS.309

27. 9-methyl-3-hydroxy-decanoyl-ACP hydro-lyase, EC 4.2.1.59
   9-methyl-3-hydroxy-decanoyl-ACP => 9-methyl-trans-dec-2-enoyl-ACP + H2O  (cytoplasm)

28. 9-methyl-trans-dec-2-enoyl-ACPNAD+ oxidoreductase (A-specific), EC 1.3.1.9
   9-methyl-trans-dec-2-enoyl-ACP + H+ + NADH => 9-methyl-decanoyl-ACP + NAD+  (cytoplasm)

29. 9-methyl-decanoyl-ACPmalonyl-[acyl-carrier-protein] C-acyltransferase (decarboxylating), EC 2.3.1.41
   9-methyl-decanoyl-ACP + H+ + Malonyl-[acyl-carrier protein] => 11-methyl-3-oxo-dodecanoyl-ACP + acyl carrier protein + CO2  (cytoplasm)
   Genes: Lachnoanaerobaculum_orale_DSM_24553__.RAST.CDS.305 and Lachnoanaerobaculum_orale_DSM_24553__.RAST.CDS.310

30. 11-methyl-3-oxo-dodecanoyl-ACPNADP+ oxidoreductase, EC 1.1.1.100
   11-methyl-3-oxo-dodecanoyl-ACP + H+ + NADPH <=> 11-methyl-3-hydroxy-dodecanoyl-ACP + NADP+  (cytoplasm)
   Genes: Lachnoanaerobaculum_orale_DSM_24553__.RAST.CDS.1028 or Lachnoanaerobaculum_orale_DSM_24553__.RAST.CDS.309

31. 11-methyl-3-hydroxy-dodecanoyl-ACP hydro-lyase, EC 4.2.1.59
   11-methyl-3-hydroxy-dodecanoyl-ACP => 11-methyl-trans-dodec-2-enoyl-ACP + H2O  (cytoplasm)

32. 11-methyl-trans-dodec-2-enoyl-ACPNAD+ oxidoreductase (A-specific), EC 1.3.1.9
   11-methyl-trans-dodec-2-enoyl-ACP + H+ + NADH => 11-methyl-dodecanoyl-ACP + NAD+  (cytoplasm)

33. 11-methyl-dodecanoyl-ACPmalonyl-[acyl-carrier-protein] C-acyltransferase (decarboxylating), EC 2.3.1.41
   11-methyl-dodecanoyl-ACP + H+ + Malonyl-[acyl-carrier protein] => 13-methyl-3-oxo-tetra-decanoyl-ACP + acyl carrier protein + CO2  (cytoplasm)
   Genes: Lachnoanaerobaculum_orale_DSM_24553__.RAST.CDS.305 and Lachnoanaerobaculum_orale_DSM_24553__.RAST.CDS.310

34. 13-methyl-3-oxo-tetra-decanoyl-ACPNADP+ oxidoreductase, EC 1.1.1.100
   13-methyl-3-oxo-tetra-decanoyl-ACP + H+ + NADPH <=> 13-methyl-3-hydroxy-tetra-decanoyl-ACP + NADP+  (cytoplasm)
   Genes: Lachnoanaerobaculum_orale_DSM_24553__.RAST.CDS.309 or Lachnoanaerobaculum_orale_DSM_24553__.RAST.CDS.1028

35. 13-methyl-3-hydroxy-tetra-decanoyl-ACP hydro-lyase, EC 4.2.1.59
   13-methyl-3-hydroxy-tetra-decanoyl-ACP => 13-methyl-trans-tetra-dec-2-enoyl-ACP + H2O  (cytoplasm)

36. 13-methyl-trans-tetra-dec-2-enoyl-ACPNAD+ oxidoreductase (A-specific), EC 1.3.1.9
   13-methyl-trans-tetra-dec-2-enoyl-ACP + H+ + NADH => 13-methyl-tetra-decanoyl-ACP + NAD+  (cytoplasm)

37. 13-methyl-tetra-decanoyl-ACPmalonyl-[acyl-carrier-protein] C-acyltransferase (decarboxylating), EC 2.3.1.41
   13-methyl-tetra-decanoyl-ACP + H+ + Malonyl-[acyl-carrier protein] => 15-methyl-3-oxo-hexa-decanoyl-ACP + acyl carrier protein + CO2  (cytoplasm)
   Genes: Lachnoanaerobaculum_orale_DSM_24553__.RAST.CDS.305 and Lachnoanaerobaculum_orale_DSM_24553__.RAST.CDS.310

38. 15-methyl-3-oxo-hexa-decanoyl-ACPNADP+ oxidoreductase, EC 1.1.1.100
   15-methyl-3-oxo-hexa-decanoyl-ACP + H+ + NADPH <=> 15-methyl-3-hydroxy-hexa-decanoyl-ACP + NADP+  (cytoplasm)
   Genes: Lachnoanaerobaculum_orale_DSM_24553__.RAST.CDS.309 or Lachnoanaerobaculum_orale_DSM_24553__.RAST.CDS.1028

39. 15-methyl-3-hydroxy-hexa-decanoyl-ACP hydro-lyase, EC 4.2.1.59
   15-methyl-3-hydroxy-hexa-decanoyl-ACP => 15-methyl-trans-hexa-dec-2-enoyl-ACP + H2O  (cytoplasm)

40. 15-methyl-trans-hexa-dec-2-enoyl-ACPNAD+ oxidoreductase (A-specific), EC 1.3.1.9
   15-methyl-trans-hexa-dec-2-enoyl-ACP + H+ + NADH => 15-methyl-hexa-decanoyl-ACP + NAD+  (cytoplasm)

41. 4-methyl-3-oxo-hexanoyl-ACPmalonyl-[acyl-carrier-protein] C-acyltransferase (decarboxylating), EC 2.3.1.41
   2-methylbutanoyl-ACP,2-methylbutyryl-ACP + H+ + Malonyl-[acyl-carrier protein] => 4-methyl-3-oxo-hexanoyl-ACP + acyl carrier protein + CO2  (cytoplasm)
   Genes: Lachnoanaerobaculum_orale_DSM_24553__.RAST.CDS.305 and Lachnoanaerobaculum_orale_DSM_24553__.RAST.CDS.310

42. 4-methyl-3-oxo-hexanoyl-ACPNADP+ oxidoreductase, EC 1.1.1.100
   4-methyl-3-oxo-hexanoyl-ACP + H+ + NADPH <=> 4-methyl-3-hydroxy-hexanoyl-ACP + NADP+  (cytoplasm)
   Genes: Lachnoanaerobaculum_orale_DSM_24553__.RAST.CDS.309 or Lachnoanaerobaculum_orale_DSM_24553__.RAST.CDS.1028

43. 4-methyl-3-hydroxy-hexanoyl-ACP hydro-lyase, EC 4.2.1.59
   4-methyl-3-hydroxy-hexanoyl-ACP => 4-methyl-trans-hex-2-enoyl-ACP + H2O  (cytoplasm)

44. 4-methyl-trans-hex-2-enoyl-ACPNAD+ oxidoreductase (A-specific), EC 1.3.1.9
   4-methyl-trans-hex-2-enoyl-ACP + H+ + NADH => 4-methyl-hexanoyl-ACP + NAD+  (cytoplasm)

45. 4-methyl-hexanoyl-ACPmalonyl-[acyl-carrier-protein] C-acyltransferase (decarboxylating), EC 2.3.1.41
   4-methyl-hexanoyl-ACP + H+ + Malonyl-[acyl-carrier protein] => 6-methyl-3-oxo-octanoyl-ACP + acyl carrier protein + CO2  (cytoplasm)
   Genes: Lachnoanaerobaculum_orale_DSM_24553__.RAST.CDS.305 and Lachnoanaerobaculum_orale_DSM_24553__.RAST.CDS.310

46. 6-methyl-3-oxo-octanoyl-ACPNADP+ oxidoreductase, EC 1.1.1.100
   6-methyl-3-oxo-octanoyl-ACP + H+ + NADPH <=> 6-methyl-3-hydroxy-octanoyl-ACP + NADP+  (cytoplasm)
   Genes: Lachnoanaerobaculum_orale_DSM_24553__.RAST.CDS.309 or Lachnoanaerobaculum_orale_DSM_24553__.RAST.CDS.1028

47. 6-methyl-3-hydroxy-octanoyl-ACP hydro-lyase, EC 4.2.1.59
   6-methyl-3-hydroxy-octanoyl-ACP => 6-methyl-trans-oct-2-enoyl-ACP + H2O  (cytoplasm)

48. 6-methyl-trans-oct-2-enoyl-ACPNAD+ oxidoreductase (A-specific), EC 1.3.1.9
   6-methyl-trans-oct-2-enoyl-ACP + H+ + NADH => 6-methyl-octanoyl-ACP + NAD+  (cytoplasm)

49. 6-methyl-octanoyl-ACPmalonyl-[acyl-carrier-protein] C-acyltransferase (decarboxylating), EC 2.3.1.41
   6-methyl-octanoyl-ACP + H+ + Malonyl-[acyl-carrier protein] => 8-methyl-3-oxo-decanoyl-ACP + acyl carrier protein + CO2  (cytoplasm)
   Genes: Lachnoanaerobaculum_orale_DSM_24553__.RAST.CDS.305 and Lachnoanaerobaculum_orale_DSM_24553__.RAST.CDS.310

50. 8-methyl-3-oxo-decanoyl-ACPNADP+ oxidoreductase, EC 1.1.1.100
   8-methyl-3-oxo-decanoyl-ACP + H+ + NADPH <=> 8-methyl-3-hydroxy-decanoyl-ACP + NADP+  (cytoplasm)
   Genes: Lachnoanaerobaculum_orale_DSM_24553__.RAST.CDS.1028 or Lachnoanaerobaculum_orale_DSM_24553__.RAST.CDS.309

51. 8-methyl-3-hydroxy-decanoyl-ACP hydro-lyase, EC 4.2.1.59
   8-methyl-3-hydroxy-decanoyl-ACP => 8-methyl-trans-dec-2-enoyl-ACP + H2O  (cytoplasm)

52. 8-methyl-trans-dec-2-enoyl-ACPNAD+ oxidoreductase (A-specific), EC 1.3.1.9
   8-methyl-trans-dec-2-enoyl-ACP + H+ + NADH => 8-methyl-decanoyl-ACP + NAD+  (cytoplasm)

53. 8-methyl-decanoyl-ACPmalonyl-[acyl-carrier-protein] C-acyltransferase (decarboxylating), EC 2.3.1.41
   8-methyl-decanoyl-ACP + H+ + Malonyl-[acyl-carrier protein] => 10-methyl-3-oxo-dodecanoyl-ACP + acyl carrier protein + CO2  (cytoplasm)
   Genes: Lachnoanaerobaculum_orale_DSM_24553__.RAST.CDS.305 and Lachnoanaerobaculum_orale_DSM_24553__.RAST.CDS.310

54. 10-methyl-3-oxo-dodecanoyl-ACPNADP+ oxidoreductase, EC 1.1.1.100
   10-methyl-3-oxo-dodecanoyl-ACP + H+ + NADPH <=> 10-methyl-3-hydroxy-dodecanoyl-ACP + NADP+  (cytoplasm)
   Genes: Lachnoanaerobaculum_orale_DSM_24553__.RAST.CDS.1028 or Lachnoanaerobaculum_orale_DSM_24553__.RAST.CDS.309

55. 10-methyl-3-hydroxy-dodecanoyl-ACP hydro-lyase, EC 4.2.1.59
   10-methyl-3-hydroxy-dodecanoyl-ACP => 10-methyl-trans-dodec-2-enoyl-ACP + H2O  (cytoplasm)

56. 10mtddec2eACP[c][e]:nad[c]P+ oxidoreductase (A-specific), EC 1.3.1.10
   10-methyl-trans-dodec-2-enoyl-ACP + H+ + NADPH => 10-methyl-dodecanoyl-ACP + NADP+  (cytoplasm)

57. 10-methyl-dodecanoyl-ACPmalonyl-[acyl-carrier-protein] C-acyltransferase (decarboxylating), EC 2.3.1.41
   10-methyl-dodecanoyl-ACP + H+ + Malonyl-[acyl-carrier protein] => 12-methyl-3-oxo-tetra-decanoyl-ACP + acyl carrier protein + CO2  (cytoplasm)
   Genes: Lachnoanaerobaculum_orale_DSM_24553__.RAST.CDS.305 and Lachnoanaerobaculum_orale_DSM_24553__.RAST.CDS.310

58. 12-methyl-3-oxo-tetra-decanoyl-ACPNADP+ oxidoreductase, EC 1.1.1.100
   12-methyl-3-oxo-tetra-decanoyl-ACP + H+ + NADPH <=> 12-methyl-3-hydroxy-tetra-decanoyl-ACP + NADP+  (cytoplasm)
   Genes: Lachnoanaerobaculum_orale_DSM_24553__.RAST.CDS.1028 or Lachnoanaerobaculum_orale_DSM_24553__.RAST.CDS.309

59. 12-methyl-3-hydroxy-tetra-decanoyl-ACP hydro-lyase, EC 4.2.1.59
   12-methyl-3-hydroxy-tetra-decanoyl-ACP => 12-methyl-trans-tetra-dec-2-enoyl-ACP + H2O  (cytoplasm)

60. 12-methyl-trans-tetra-dec-2-enoyl-ACPNAD+ oxidoreductase (A-specific), EC 1.3.1.9
   12-methyl-trans-tetra-dec-2-enoyl-ACP + H+ + NADH => 12-methyl-tetra-decanoyl-ACP + NAD+  (cytoplasm)

61. 12-methyl-tetra-decanoyl-ACPmalonyl-[acyl-carrier-protein] C-acyltransferase (decarboxylating), EC 2.3.1.41
   12-methyl-tetra-decanoyl-ACP + H+ + Malonyl-[acyl-carrier protein] => 14-methyl-3-oxo-hexa-decanoyl-ACP + acyl carrier protein + CO2  (cytoplasm)
   Genes: Lachnoanaerobaculum_orale_DSM_24553__.RAST.CDS.310 and Lachnoanaerobaculum_orale_DSM_24553__.RAST.CDS.305

62. 14-methyl-3-oxo-hexa-decanoyl-ACPNADP+ oxidoreductase, EC 1.1.1.100
   14-methyl-3-oxo-hexa-decanoyl-ACP + H+ + NADPH <=> 14-methyl-3-hydroxy-hexa-decanoyl-ACP + NADP+  (cytoplasm)
   Genes: Lachnoanaerobaculum_orale_DSM_24553__.RAST.CDS.1028 or Lachnoanaerobaculum_orale_DSM_24553__.RAST.CDS.309

63. 14-methyl-3-hydroxy-hexa-decanoyl-ACP hydro-lyase, EC 4.2.1.59
   14-methyl-3-hydroxy-hexa-decanoyl-ACP => 14-methyl-trans-hexa-dec-2-enoyl-ACP + H2O  (cytoplasm)

64. 14-methyl-trans-hexa-dec-2-enoyl-ACPNAD+ oxidoreductase (A-specific), EC 1.3.1.9
   14-methyl-trans-hexa-dec-2-enoyl-ACP + H+ + NADH => 14-methyl-hexa-decanoyl-ACP + NAD+  (cytoplasm)

65. 4-methyl-pentanoyl-ACPmalonyl-[acyl-carrier-protein] C-acyltransferase (decarboxylating), EC 2.3.1.41
   4-methyl-pentanoyl-ACP + H+ + Malonyl-[acyl-carrier protein] => 6-methyl-3-oxo-heptanoyl-ACP + acyl carrier protein + CO2  (cytoplasm)
   Genes: Lachnoanaerobaculum_orale_DSM_24553__.RAST.CDS.310 and Lachnoanaerobaculum_orale_DSM_24553__.RAST.CDS.305

66. 6-methyl-3-oxo-heptanoyl-ACPNADP+ oxidoreductase, EC 1.1.1.100
   6-methyl-3-oxo-heptanoyl-ACP + H+ + NADPH <=> 6-methyl-3-hydroxy-heptanoyl-ACP + NADP+  (cytoplasm)
   Genes: Lachnoanaerobaculum_orale_DSM_24553__.RAST.CDS.309 or Lachnoanaerobaculum_orale_DSM_24553__.RAST.CDS.1028

67. 3-oxoacyl-[acyl-carrier-protein] synthase (n-C6:0), EC 2.3.1.41
   Butyryl-ACP (n-C4:0ACP) + H+ + Malonyl-[acyl-carrier protein] => 3-Oxohexanoyl-[acyl-carrier protein] + acyl carrier protein + CO2  (cytoplasm)
   Genes: Lachnoanaerobaculum_orale_DSM_24553__.RAST.CDS.305 and Lachnoanaerobaculum_orale_DSM_24553__.RAST.CDS.310

68. 3-oxoacyl-[acyl-carrier-protein] reductase (n-C6:0), EC 1.1.1.100
   3-Oxohexanoyl-[acyl-carrier protein] + H+ + NADPH <=> (R)-3-Hydroxyhexanoyl-[acyl-carrier protein] + NADP+  (cytoplasm)
   Genes: Lachnoanaerobaculum_orale_DSM_24553__.RAST.CDS.1028 or Lachnoanaerobaculum_orale_DSM_24553__.RAST.CDS.309

69. 6-methyl-heptanoyl-ACPmalonyl-[acyl-carrier-protein] C-acyltransferase (decarboxylating), EC 2.3.1.41
   6-methyl-heptanoyl-ACP + H+ + Malonyl-[acyl-carrier protein] => 8-methyl-3-oxo-nonanoyl-ACP + acyl carrier protein + CO2  (cytoplasm)
   Genes: Lachnoanaerobaculum_orale_DSM_24553__.RAST.CDS.310 and Lachnoanaerobaculum_orale_DSM_24553__.RAST.CDS.305

70. 8-methyl-3-oxo-nonanoyl-ACPNADP+ oxidoreductase, EC 1.1.1.100
   8-methyl-3-oxo-nonanoyl-ACP + H+ + NADPH <=> 8-methyl-3-hydroxy-nonanoyl-ACP + NADP+  (cytoplasm)
   Genes: Lachnoanaerobaculum_orale_DSM_24553__.RAST.CDS.1028 or Lachnoanaerobaculum_orale_DSM_24553__.RAST.CDS.309

71. 3-oxoacyl-[acyl-carrier-protein] synthase (n-C8:0), EC 2.3.1.41
   H+ + Hexanoyl-ACP (n-C6:0ACP) + Malonyl-[acyl-carrier protein] => 3-Oxooctanoyl-[acyl-carrier protein] + acyl carrier protein + CO2  (cytoplasm)
   Genes: Lachnoanaerobaculum_orale_DSM_24553__.RAST.CDS.305 and Lachnoanaerobaculum_orale_DSM_24553__.RAST.CDS.310

72. 3-oxoacyl-[acyl-carrier-protein] reductase (n-C8:0), EC 1.1.1.100
   3-Oxooctanoyl-[acyl-carrier protein] + H+ + NADPH <=> (R)-3-Hydroxyoctanoyl-[acyl-carrier protein] + NADP+  (cytoplasm)
   Genes: Lachnoanaerobaculum_orale_DSM_24553__.RAST.CDS.1028 or Lachnoanaerobaculum_orale_DSM_24553__.RAST.CDS.309

73. 8-methyl-nonanoyl-ACPmalonyl-[acyl-carrier-protein] C-acyltransferase (decarboxylating), EC 2.3.1.41
   8-methyl-nonanoyl-ACP + H+ + Malonyl-[acyl-carrier protein] => 10-methyl-3-oxo-undecanoyl-ACP + acyl carrier protein + CO2  (cytoplasm)
   Genes: Lachnoanaerobaculum_orale_DSM_24553__.RAST.CDS.305 and Lachnoanaerobaculum_orale_DSM_24553__.RAST.CDS.310

74. 10-methyl-3-oxo-undecanoyl-ACPNADP+ oxidoreductase, EC 1.1.1.100
   10-methyl-3-oxo-undecanoyl-ACP + H+ + NADPH <=> 10-methyl-3-hydroxy-undecanoyl-ACP + NADP+  (cytoplasm)
   Genes: Lachnoanaerobaculum_orale_DSM_24553__.RAST.CDS.309 or Lachnoanaerobaculum_orale_DSM_24553__.RAST.CDS.1028

75. 3-hydroxyacyl-CoA ((R)-3-hydroxybutanoyl-CoA), EC 4.2.1.55
   (R)-3-hydroxybutanoyl-CoA(4-) <=> crotonoyl-CoA(4-) + H2O  (cytoplasm)
   Genes: Lachnoanaerobaculum_orale_DSM_24553__.RAST.CDS.282

76. 3-hydroxyacyl-CoA dehydratase (3-hydroxybutanoyl-CoA), EC 4.2.1.17
   (S)-3-hydroxybutanoyl-CoA(4-) <=> crotonoyl-CoA(4-) + H2O  (cytoplasm)

77. Fatty-Acid- Coenzyme A Ligase (Tetradecanoate), EC 6.2.1.3
   ATP + CoA + tetradecanoate (n-C14:0) => AMP + Diphosphate + Tetradecanoyl-CoA (n-C14:0CoA)  (cytoplasm)
   Genes: Lachnoanaerobaculum_orale_DSM_24553__.RAST.CDS.228

78. C160 Fatty Acid Activation, EC 6.2.1.3
   ATP + CoA + Hexadecanoate (n-C16:0) => AMP + Palmitoyl-CoA (n-C16:0CoA) + Diphosphate  (cytoplasm)
   Genes: Lachnoanaerobaculum_orale_DSM_24553__.RAST.CDS.228

79. Fatty-Acid- Coenzyme A Ligase (Hexadecenoate)
   ATP + CoA + Hexadecenoate (n-C16:1) <=> AMP + Hexadecenoyl-CoA (n-C16:1CoA) + Diphosphate  (cytoplasm)
   Genes: Lachnoanaerobaculum_orale_DSM_24553__.RAST.CDS.228

80. C180 Fatty Acid Activation, EC 6.2.1.3
   ATP + CoA + octadecanoate (n-C18:0) => AMP + Diphosphate + Stearoyl-CoA (n-C18:0CoA)  (cytoplasm)
   Genes: Lachnoanaerobaculum_orale_DSM_24553__.RAST.CDS.228

81. C181 Fatty Acid Activation, EC 6.2.1.3
   ATP + CoA + octadecenoate (n-C18:1) => AMP + Octadecenoyl-CoA (n-C18:1CoA) + Diphosphate  (cytoplasm)
   Genes: Lachnoanaerobaculum_orale_DSM_24553__.RAST.CDS.228

82. fatty-acid--CoA ligase (ANTEISO15), EC 6.2.1.3
   ATP + CoA + Fatty acid (Anteiso-C15:0) <=> fa4coa,Anteiso-C15:0 CoA Anteisopentadecanoyl-CoA + AMP + Diphosphate  (cytoplasm)
   Genes: Lachnoanaerobaculum_orale_DSM_24553__.RAST.CDS.228

83. fatty-acid--CoA ligase (ANTEISO17), EC 6.2.1.3
   ATP + CoA + Fatty acid (Anteiso-C17:0) <=> fa12coa,Anteiso-C17:0 CoA Anteisoheptadecanoyl-CoA + AMP + Diphosphate  (cytoplasm)
   Genes: Lachnoanaerobaculum_orale_DSM_24553__.RAST.CDS.228

84. fatty-acid--CoA ligase (ISO14), EC 6.2.1.3
   ATP + CoA + Fatty acid (Iso-C14:0) <=> AMP + fa1coa,Iso-C14:0 CoA Isotetradecanoyl-CoA + Diphosphate  (cytoplasm)
   Genes: Lachnoanaerobaculum_orale_DSM_24553__.RAST.CDS.228

85. fatty-acid--CoA ligase (ISO15), EC 6.2.1.3
   ATP + CoA + Fatty acid (Iso-C15:0) <=> AMP + fa3coa,Iso-C15:0 CoA Isopentadecanoyl-CoA + Diphosphate  (cytoplasm)
   Genes: Lachnoanaerobaculum_orale_DSM_24553__.RAST.CDS.228

86. fatty-acid--CoA ligase (ISO16), EC 6.2.1.3
   ATP + CoA + Fatty acid (iso-C16:0) <=> AMP + fa6coa,Iso-C16:0 CoA Isohexadecanoyl-CoA + Diphosphate  (cytoplasm)
   Genes: Lachnoanaerobaculum_orale_DSM_24553__.RAST.CDS.228

87. fatty-acid--CoA ligase (ISO17), EC 6.2.1.3
   ATP + CoA + Fatty acid (Iso-C17:0) <=> AMP + fa11coa, Iso-C17:0 CoA Isoheptadecanoyl-CoA + Diphosphate  (cytoplasm)
   Genes: Lachnoanaerobaculum_orale_DSM_24553__.RAST.CDS.228

88. 3-hydroxyacyl-CoA dehydrogenase (acetoacetyl-CoA), EC 1.1.1.35
   Acetoacetyl-CoA + H+ + NADH <=> (S)-3-hydroxybutanoyl-CoA(4-) + NAD+  (cytoplasm)
   Genes: unknown gene and (Lachnoanaerobaculum_orale_DSM_24553__.RAST.CDS.1605 or Lachnoanaerobaculum_orale_DSM_24553__.RAST.CDS.283)

89. 3-hydroxyacyl-CoA dehydrogenase (3-oxohexanoyl-CoA), EC 1.1.1.35
   3-Oxohexanoyl-CoA + H+ + NADH <=> (S)-3-Hydroxyhexanoyl-CoA + NAD+  (cytoplasm)
   Genes: (Lachnoanaerobaculum_orale_DSM_24553__.RAST.CDS.283 or Lachnoanaerobaculum_orale_DSM_24553__.RAST.CDS.1605) and unknown gene

90. 3-hydroxyacyl-CoA dehydrogenase (3-oxooctanoyl-CoA), EC 1.1.1.35
   3-Oxooctanoyl-CoA + H+ + NADH <=> (S)-3-Hydroxyoctanoyl-CoA + NAD+  (cytoplasm)
   Genes: (Lachnoanaerobaculum_orale_DSM_24553__.RAST.CDS.1605 or Lachnoanaerobaculum_orale_DSM_24553__.RAST.CDS.283) and unknown gene

91. 3-hydroxyacyl-CoA dehydrogenase (3-oxodecanoyl-CoA), EC 1.1.1.35
   3-Oxodecanoyl-CoA + H+ + NADH <=> (S)-3-Hydroxydecanoyl-CoA + NAD+  (cytoplasm)
   Genes: unknown gene and (Lachnoanaerobaculum_orale_DSM_24553__.RAST.CDS.1605 or Lachnoanaerobaculum_orale_DSM_24553__.RAST.CDS.283)

92. 3-hydroxyacyl-CoA dehydrogenase (3-oxododecanoyl-CoA), EC 1.1.1.35
   3-Oxododecanoyl-CoA + H+ + NADH <=> (S)-3-Hydroxydodecanoyl-CoA + NAD+  (cytoplasm)
   Genes: unknown gene and (Lachnoanaerobaculum_orale_DSM_24553__.RAST.CDS.1605 or Lachnoanaerobaculum_orale_DSM_24553__.RAST.CDS.283)

93. 3-hydroxyacyl-CoA dehydrogenase (3-oxotetradecanoyl-CoA), EC 1.1.1.35
   3-Oxotetradecanoyl-CoA + H+ + NADH <=> (S)-3-Hydroxytetradecanoyl-CoA + NAD+  (cytoplasm)
   Genes: (Lachnoanaerobaculum_orale_DSM_24553__.RAST.CDS.1605 or Lachnoanaerobaculum_orale_DSM_24553__.RAST.CDS.283) and unknown gene

94. 3-hydroxyacyl-CoA dehydrogenase (3-oxohexadecanoyl-CoA), EC 1.1.1.35
   3-oxopalmitoyl-CoA(4-) + H+ + NADH <=> (S)-3-Hydroxyhexadecanoyl-CoA + NAD+  (cytoplasm)
   Genes: (Lachnoanaerobaculum_orale_DSM_24553__.RAST.CDS.283 or Lachnoanaerobaculum_orale_DSM_24553__.RAST.CDS.1605) and unknown gene

95. 3-hydroxyacyl-CoA dehydrogenase (2-Methylacetoacetyl-CoA), EC 1.1.1.35
   (2S,3S)-3-hydroxy-2-methylbutanoyl-CoA(4-) + NAD+ <=> 2-methylacetoacetyl-CoA(4-) + H+ + NADH  (cytoplasm)
   Genes: (Lachnoanaerobaculum_orale_DSM_24553__.RAST.CDS.1605 or Lachnoanaerobaculum_orale_DSM_24553__.RAST.CDS.283) and unknown gene

96. 3-hydroxyadipyl-CoA dehydrogenase (NADH), EC 1.1.1.35
   (3S)-3-Hydroxyadipyl-CoA + NAD+ => H+ + NADH + 3-Oxoadipyl-CoA  (cytoplasm)
   Genes: (Lachnoanaerobaculum_orale_DSM_24553__.RAST.CDS.1605 or Lachnoanaerobaculum_orale_DSM_24553__.RAST.CDS.283) and unknown gene

97. beta-ketoacyl-ACP synthase, EC 2.3.1.41
   Acetyl-ACP + H+ + Malonyl-[acyl-carrier protein] => acyl carrier protein + Acetoacetyl-ACP + CO2  (cytoplasm)
   Genes: Lachnoanaerobaculum_orale_DSM_24553__.RAST.CDS.310 and Lachnoanaerobaculum_orale_DSM_24553__.RAST.CDS.305

98. 3-oxoacyl-[acyl-carrier-protein] reductase (n-C4:0), EC 1.1.1.100
   Acetoacetyl-ACP + H+ + NADPH <=> (3R)-3-Hydroxyacyl-[acyl-carrier protein] + NADP+  (cytoplasm)
   Genes: Lachnoanaerobaculum_orale_DSM_24553__.RAST.CDS.1028 or Lachnoanaerobaculum_orale_DSM_24553__.RAST.CDS.309

Genes: Lachnoanaerobaculum_orale_DSM_24553__.RAST.CDS.1028, Lachnoanaerobaculum_orale_DSM_24553__.RAST.CDS.309, Lachnoanaerobaculum_orale_DSM_24553__.RAST.CDS.305, Lachnoanaerobaculum_orale_DSM_24553__.RAST.CDS.310, Lachnoanaerobaculum_orale_DSM_24553__.RAST.CDS.282, Lachnoanaerobaculum_orale_DSM_24553__.RAST.CDS.228, Lachnoanaerobaculum_orale_DSM_24553__.RAST.CDS.1605, Lachnoanaerobaculum_orale_DSM_24553__.RAST.CDS.283

Subsystem: Fatty acid synthesis